EMBL GEMs Albidovulum xiamenense CGMCC 1 10789: Membrane Lipid Metabolism
Organism: Albidovulum xiamenense CGMCC 1 10789
55 reactions and 31 genes.
The model file names no subsystems; reactions are grouped by the subsystem or pathway that their identifiers have in BiGG, VMH, KEGG or MetaCyc, so a group may be only a fragment of its pathway.

1. Acetyl-CoA acyltransferase (hexadecanoyl-CoA), (r)
   3-Oxooctadecanoyl-CoA + Coenzyme A <=> Acetyl-CoA + Palmitoyl-CoA (n-C16:0CoA)  (cytosol)
   Genes: WP_092498726.1

2. Acetyl-CoA C-acetyltransferase, EC 2.3.1.9
   2 Acetyl-CoA <=> Acetoacetyl-CoA + Coenzyme A  (cytosol)
   Genes: WP_092497510.1 or WP_092498726.1 or WP_092501161.1

3. 3-hydroxyacyl-CoA dehydrogenase (acetoacetyl-CoA), EC 1.1.1.35
   Acetoacetyl-CoA + H+ + Nicotinamide adenine dinucleotide - reduced <=> (S)-3-Hydroxybutanoyl-CoA + Nicotinamide adenine dinucleotide  (cytosol)
   Genes: WP_092498216.1 or WP_092499857.1

4. 3-hydroxyacyl-CoA dehydratase (3-hydroxybutanoyl-CoA), EC 4.2.1.55
   (S)-3-Hydroxybutanoyl-CoA <=> Crotonoyl-CoA + H2O  (cytosol)
   Genes: WP_092498980.1 or WP_092499165.1 or WP_092500615.1 or WP_092500935.1

5. Acyl-CoA dehydrogenase (butanoyl-CoA), EC 1.3.99.3
   Butanoyl-CoA + Flavin adenine dinucleotide oxidized <=> Crotonoyl-CoA + Flavin adenine dinucleotide reduced  (cytosol)
   Genes: WP_092498734.1 or WP_092499908.1 or WP_092499949.1 or WP_092500123.1

6. 3-hydroxyacyl-CoA dehydrogenase (acetoacetyl-CoA), EC 1.1.1.35
   (S)-3-Hydroxybutanoyl-CoA + Nicotinamide adenine dinucleotide => Acetoacetyl-CoA + H+ + Nicotinamide adenine dinucleotide - reduced  (cytosol)
   Genes: WP_092499165.1 or WP_092499373.1

7. 3-ketoacyl-CoA thiolase, EC 2.3.1.9
   Acetoacetyl-CoA + Coenzyme A => 2 Acetyl-CoA  (cytosol)
   Genes: WP_092497628.1

8. Acetyl-CoA C-acyltransferase (butanoyl-CoA) (r), EC 2.3.1.9
   Acetyl-CoA + Butanoyl-CoA <=> 3-Oxohexanoyl-CoA + Coenzyme A  (cytosol)
   Genes: WP_092497510.1 or WP_092498726.1

9. 3-hydroxyacyl-CoA dehydrogenase (3-oxohexanoyl-CoA), EC 1.1.1.35
   3-Oxohexanoyl-CoA + H+ + Nicotinamide adenine dinucleotide - reduced <=> (S)-3-Hydroxyhexanoyl-CoA + Nicotinamide adenine dinucleotide  (cytosol)
   Genes: WP_092498216.1 or WP_092499857.1

10. 3-hydroxyacyl-CoA dehydratase (3-hydroxyhexanoyl-CoA), EC 4.2.1.74
   (S)-3-Hydroxyhexanoyl-CoA <=> H2O + Trans-Hex-2-enoyl-CoA  (cytosol)
   Genes: WP_092498980.1 or WP_092500615.1 or WP_092500935.1

11. Acyl-CoA dehydrogenase (hexanoyl-CoA), EC 1.3.99.3
   Flavin adenine dinucleotide oxidized + Hexanoyl-CoA (n-C6:0CoA) <=> Flavin adenine dinucleotide reduced + Trans-Hex-2-enoyl-CoA  (cytosol)
   Genes: WP_092498734.1 or WP_092499908.1 or WP_092499949.1 or WP_092500123.1

12. 3-hydroxyacyl-CoA dehydrogenase (3-oxohexanoyl-CoA), EC 1.1.1.35
   (S)-3-Hydroxyhexanoyl-CoA + Nicotinamide adenine dinucleotide => 3-Oxohexanoyl-CoA + H+ + Nicotinamide adenine dinucleotide - reduced  (cytosol)
   Genes: WP_092499373.1

13. Acetyl-CoA C-acyltransferase (hexanoyl-CoA) (r), EC 2.3.1.9
   Acetyl-CoA + Hexanoyl-CoA (n-C6:0CoA) <=> 3-Oxooctanoyl-CoA + Coenzyme A  (cytosol)
   Genes: WP_092498726.1

14. 3-hydroxyacyl-CoA dehydrogenase (3-oxooctanoyl-CoA), EC 1.1.1.35
   3-Oxooctanoyl-CoA + H+ + Nicotinamide adenine dinucleotide - reduced <=> (S)-3-Hydroxyoctanoyl-CoA + Nicotinamide adenine dinucleotide  (cytosol)
   Genes: WP_092498216.1 or WP_092499857.1

15. 3-hydroxyacyl-CoA dehydratase (3-hydroxyoctanoyl-CoA), EC 4.2.1.74
   (S)-3-Hydroxyoctanoyl-CoA <=> H2O + Trans-Oct-2-enoyl-CoA  (cytosol)
   Genes: WP_092498980.1 or WP_092500615.1 or WP_092500935.1

16. Acyl-CoA dehydrogenase (octanoyl-CoA), EC 1.3.99.3
   Flavin adenine dinucleotide oxidized + Octanoyl-CoA (n-C8:0CoA) <=> Flavin adenine dinucleotide reduced + Trans-Oct-2-enoyl-CoA  (cytosol)
   Genes: WP_092498734.1 or WP_092499908.1 or WP_092499949.1 or WP_092500123.1

17. 3-hydroxyacyl-CoA dehydrogenase (3-oxooctanoyl-CoA), EC 1.1.1.35
   (S)-3-Hydroxyoctanoyl-CoA + Nicotinamide adenine dinucleotide => 3-Oxooctanoyl-CoA + H+ + Nicotinamide adenine dinucleotide - reduced  (cytosol)
   Genes: WP_092499373.1

18. Acetyl-CoA C-acyltransferase (octanoyl-CoA) (r), EC 2.3.1.9
   Acetyl-CoA + Octanoyl-CoA (n-C8:0CoA) <=> 3-Oxodecanoyl-CoA + Coenzyme A  (cytosol)
   Genes: WP_092498726.1

19. 3-hydroxyacyl-CoA dehydrogenase (3-oxodecanoyl-CoA), EC 1.1.1.35
   3-Oxodecanoyl-CoA + H+ + Nicotinamide adenine dinucleotide - reduced <=> (S)-3-Hydroxydecanoyl-CoA + Nicotinamide adenine dinucleotide  (cytosol)
   Genes: WP_092498216.1 or WP_092499857.1

20. 3-hydroxyacyl-CoA dehydratase (3-hydroxydecanoyl-CoA), EC 4.2.1.74
   (S)-3-Hydroxydecanoyl-CoA <=> Trans-Dec-2-enoyl-CoA + H2O  (cytosol)
   Genes: WP_092498980.1 or WP_092500615.1 or WP_092500935.1

21. Acyl-CoA dehydrogenase (decanoyl-CoA), EC 1.3.99.3
   Decanoyl-CoA (n-C10:0CoA) + Flavin adenine dinucleotide oxidized <=> Trans-Dec-2-enoyl-CoA + Flavin adenine dinucleotide reduced  (cytosol)
   Genes: WP_092498734.1 or WP_092499908.1 or WP_092499949.1 or WP_092500123.1

22. 3-hydroxyacyl-CoA dehydrogenase (3-oxodecanoyl-CoA), EC 1.1.1.35
   (S)-3-Hydroxydecanoyl-CoA + Nicotinamide adenine dinucleotide => 3-Oxodecanoyl-CoA + H+ + Nicotinamide adenine dinucleotide - reduced  (cytosol)
   Genes: WP_092499373.1

23. Acetyl-CoA C-acyltransferase (dodecanoyl-CoA) (r), EC 2.3.1.9
   Acetyl-CoA + Dodecanoyl-CoA (n-C12:0CoA) <=> 3-Oxotetradecanoyl-CoA + Coenzyme A  (cytosol)
   Genes: WP_092498726.1

24. 3-hydroxyacyl-CoA dehydrogenase (3-oxotetradecanoyl-CoA), EC 1.1.1.35
   3-Oxotetradecanoyl-CoA + H+ + Nicotinamide adenine dinucleotide - reduced <=> (S)-3-Hydroxytetradecanoyl-CoA + Nicotinamide adenine dinucleotide  (cytosol)
   Genes: WP_092498216.1 or WP_092499857.1

25. 3-hydroxyacyl-CoA dehydratase (3-hydroxytetradecanoyl-CoA), EC 4.2.1.74
   (S)-3-Hydroxytetradecanoyl-CoA <=> H2O + Trans-Tetradec-2-enoyl-CoA  (cytosol)
   Genes: WP_092498980.1 or WP_092500615.1 or WP_092500935.1

26. Acyl-CoA dehydrogenase (tetradecanoyl-CoA), EC 1.3.99.3
   Flavin adenine dinucleotide oxidized + Tetradecanoyl-CoA (n-C14:0CoA) <=> Flavin adenine dinucleotide reduced + Trans-Tetradec-2-enoyl-CoA  (cytosol)
   Genes: WP_092498734.1 or WP_092499908.1 or WP_092499949.1 or WP_092500123.1

27. 3-cis-2-trans-enoyl-CoA isomerase, EC 5.3.3.8
   Tetradecenoyl-CoA (n-C14:1CoA) <=> Trans-Tetradec-2-enoyl-CoA  (cytosol)
   Genes: WP_092498980.1 or WP_092500935.1

28. 3-hydroxyacyl-CoA dehydrogenase (3-oxotetradecanoyl-CoA), EC 1.1.1.35
   (S)-3-Hydroxytetradecanoyl-CoA + Nicotinamide adenine dinucleotide => 3-Oxotetradecanoyl-CoA + H+ + Nicotinamide adenine dinucleotide - reduced  (cytosol)
   Genes: WP_092499373.1

29. Acetyl-CoA C-acyltransferase (tetradecanoyl-CoA) (r), EC 2.3.1.9
   Acetyl-CoA + Tetradecanoyl-CoA (n-C14:0CoA) <=> 3-Oxohexadecanoyl-CoA + Coenzyme A  (cytosol)
   Genes: WP_092498726.1

30. 3-hydroxyacyl-CoA dehydrogenase (3-oxohexadecanoyl-CoA), EC 1.1.1.35
   3-Oxohexadecanoyl-CoA + H+ + Nicotinamide adenine dinucleotide - reduced <=> (S)-3-Hydroxyhexadecanoyl-CoA + Nicotinamide adenine dinucleotide  (cytosol)
   Genes: WP_092498216.1 or WP_092499857.1

31. 3-hydroxyacyl-CoA dehydratase (3-hydroxyhexadecanoyl-CoA), EC 4.2.1.74
   (S)-3-Hydroxyhexadecanoyl-CoA <=> H2O + Trans-Hexadec-2-enoyl-CoA  (cytosol)
   Genes: WP_092498980.1 or WP_092500615.1 or WP_092500935.1

32. Acyl-CoA dehydrogenase (hexadecanoyl-CoA), EC 1.3.99.3
   Flavin adenine dinucleotide oxidized + Palmitoyl-CoA (n-C16:0CoA) <=> Flavin adenine dinucleotide reduced + Trans-Hexadec-2-enoyl-CoA  (cytosol)
   Genes: WP_092498734.1 or WP_092499908.1 or WP_092499949.1 or WP_092500123.1

33. 3-cis-2-trans-enoyl-CoA isomerase, EC 5.3.3.8
   Hexadecenoyl-CoA (n-C16:1CoA) <=> Trans-Hexadec-2-enoyl-CoA  (cytosol)
   Genes: WP_092498980.1 or WP_092500935.1

34. 3-hydroxyacyl-CoA dehydrogenase (3-oxohexadecanoyl-CoA), EC 1.1.1.35
   (S)-3-Hydroxyhexadecanoyl-CoA + Nicotinamide adenine dinucleotide => 3-Oxohexadecanoyl-CoA + H+ + Nicotinamide adenine dinucleotide - reduced  (cytosol)
   Genes: WP_092499373.1

35. Acetyl-CoA carboxylase, EC 6.4.1.2
   Acetyl-CoA + ATP + Bicarbonate => ADP + H+ + Malonyl-CoA + Phosphate  (cytosol)
   Genes: WP_092497068.1 and WP_092498581.1 and WP_092501041.1 and WP_092501042.1

36. Malonyl-CoA-ACP transacylase, EC 2.3.1.86
   Acyl carrier protein + Malonyl-CoA <=> Coenzyme A + Malonyl-[acyl-carrier protein]  (cytosol)
   Genes: WP_092498644.1

37. Fatty acid biosynthesis (n-C12:0)
   Acetoacetyl-ACP + 14 H+ + 4 Malonyl-[acyl-carrier protein] + 10 Nicotinamide adenine dinucleotide phosphate - reduced => 4 Acyl carrier protein + 4 CO2 + Dodecanoyl-ACP (n-C12:0ACP) + 5 H2O + 10 Nicotinamide adenine dinucleotide phosphate  (cytosol)
   Genes: (WP_092498648.1 and WP_092498652.1 and WP_092499082.1 and WP_092499633.1) or (WP_092498648.1 and WP_092499082.1 and WP_092499631.1 and WP_092499633.1)

38. Acetyl-CoA ACP transacylase, EC 2.3.1.86
   Acyl carrier protein + Acetyl-CoA <=> Acetyl-ACP + Coenzyme A  (cytosol)
   Genes: WP_092498652.1 or WP_092499248.1 or WP_092499631.1 or (WP_092498650.1 and WP_092499248.1)

39. Beta-ketoacyl-ACP synthase, EC 2.3.1.86
   Acetyl-ACP + H+ + Malonyl-[acyl-carrier protein] => Acyl carrier protein + Acetoacetyl-ACP + CO2  (cytosol)
   Genes: WP_092498652.1 or WP_092499248.1 or WP_092499631.1 or WP_092501029.1 or (WP_092498652.1 and WP_092499248.1)

40. Fatty acid biosynthesis (n-C14:0)
   Acetoacetyl-ACP + 17 H+ + 5 Malonyl-[acyl-carrier protein] + 12 Nicotinamide adenine dinucleotide phosphate - reduced => 5 Acyl carrier protein + 5 CO2 + 6 H2O + Myristoyl-ACP (n-C14:0ACP) + 12 Nicotinamide adenine dinucleotide phosphate  (cytosol)
   Genes: (WP_092498648.1 and WP_092498652.1 and WP_092499082.1 and WP_092499633.1) or (WP_092498648.1 and WP_092499082.1 and WP_092499631.1 and WP_092499633.1)

41. Fatty acid biosynthesis (n-C16:0)
   Acetoacetyl-ACP + 20 H+ + 6 Malonyl-[acyl-carrier protein] + 14 Nicotinamide adenine dinucleotide phosphate - reduced => 6 Acyl carrier protein + 6 CO2 + 7 H2O + 14 Nicotinamide adenine dinucleotide phosphate + Palmitoyl-ACP (n-C16:0ACP)  (cytosol)
   Genes: (WP_092498648.1 and WP_092498652.1 and WP_092499082.1 and WP_092499633.1) or (WP_092498648.1 and WP_092499082.1 and WP_092499631.1 and WP_092499633.1)

42. 3-hydroxy-myristoyl-ACP synthesis
   Dodecanoyl-ACP (n-C12:0ACP) + 2 H+ + Malonyl-[acyl-carrier protein] + Nicotinamide adenine dinucleotide phosphate - reduced => (R)-3-Hydroxytetradecanoyl-[acyl-carrier protein] + Acyl carrier protein + CO2 + Nicotinamide adenine dinucleotide phosphate  (cytosol)
   Genes: (WP_092498648.1 and WP_092498652.1) or (WP_092498648.1 and WP_092499631.1) or (WP_092497508.1 and WP_092498652.1 and WP_092499248.1) or (WP_092498652.1 and WP_092499248.1 and WP_092500081.1)

43. Beta-ketoacyl-ACP synthase (2), EC 2.3.1.180
   Acetyl-CoA + H+ + Malonyl-[acyl-carrier protein] => Acetoacetyl-ACP + CO2 + Coenzyme A  (cytosol)
   Genes: WP_092498652.1 or WP_092499248.1 or (WP_092498652.1 and WP_092499248.1)

44. Malonyl-ACP decarboxylase, EC 4.1.1.87
   H+ + Malonyl-[acyl-carrier protein] => Acetyl-ACP + CO2  (cytosol)
   Genes: WP_092498652.1 or WP_092499248.1 or WP_092499631.1

45. Acyl-CoA dehydrogenase (dodecanoyl-CoA), EC 1.3.99.3
   Dodecanoyl-CoA (n-C12:0CoA) + Flavin adenine dinucleotide oxidized => Trans-Dodec-2-enoyl-CoA + Flavin adenine dinucleotide reduced  (cytosol)
   Genes: WP_092498734.1 or WP_092499908.1 or WP_092499949.1 or WP_092500123.1

46. 3-hydroxyacyl-CoA dehydratase (3-hydroxydodecanoyl-CoA), EC 4.2.1.74
   (S)-3-Hydroxydodecanoyl-CoA <=> Trans-Dodec-2-enoyl-CoA + H2O  (cytosol)
   Genes: WP_092498980.1 or WP_092500615.1 or WP_092500935.1

47. Acyl-CoA dehydrogenase (octadecanoyl-CoA)
   Flavin adenine dinucleotide oxidized + Stearoyl-CoA (n-C18:0CoA) <=> Flavin adenine dinucleotide reduced + Trans-Octadec-2-enoyl-CoA  (cytosol)
   Genes: WP_092498734.1 or WP_092499908.1 or WP_092499949.1 or WP_092500123.1

48. 3-cis-2-trans-enoyl-CoA isomerase, EC 5.3.3.8
   Octadecenoyl-CoA (n-C18:1CoA) <=> Trans-Octadec-2-enoyl-CoA  (cytosol)
   Genes: WP_092498980.1 or WP_092500935.1

49. 3-hydroxyacyl-CoA dehydratase (3-hydroxyoctadecanoyl-CoA), EC 4.2.1.134
   (S)-3-Hydroxyoctadecanoyl-CoA <=> H2O + Trans-Octadec-2-enoyl-CoA  (cytosol)
   Genes: WP_092498980.1 or WP_092500935.1

50. 3-hydroxyacyl-CoA dehydrogenase (3-oxooctadecanoyl-CoA), peroxisomal, EC 1.1.1.35
   3-Oxooctadecanoyl-CoA + H+ + Nicotinamide adenine dinucleotide - reduced <=> (S)-3-Hydroxyoctadecanoyl-CoA + Nicotinamide adenine dinucleotide  (cytosol)
   Genes: WP_092498216.1 or WP_092499857.1

51. Acetyl-CoA C-acyltransferase (decanoyl-CoA) (r), EC 2.3.1.9
   3-Oxododecanoyl-CoA + Coenzyme A => Acetyl-CoA + Decanoyl-CoA (n-C10:0CoA)  (cytosol)
   Genes: WP_092498726.1

52. CDP-Diacylglycerol pyrophostatase (Ecoli)
   H2O + 0.02 CDPdiacylglycerol (E coli) => CMP + 2 H+ + 0.02 Phosphatidate (E.coli)  (cytosol)

53. CDP-Diacylglycerol synthetase (Ecoli)
   CTP + H+ + 0.02 Phosphatidate (E.coli) <=> Diphosphate + 0.02 CDPdiacylglycerol (E coli)  (cytosol)
   Genes: WP_092500995.1

54. 3-hydroxyacyl-CoA dehydrogenase (3-oxododecanoyl-CoA), EC 1.1.1.35
   3-Oxododecanoyl-CoA + H+ + Nicotinamide adenine dinucleotide - reduced <=> (S)-3-Hydroxydodecanoyl-CoA + Nicotinamide adenine dinucleotide  (cytosol)
   Genes: WP_092498216.1 or WP_092499857.1

55. 3-hydroxyacyl-CoA dehydrogenase (3-oxododecanoyl-CoA), EC 1.1.1.35
   (S)-3-Hydroxydodecanoyl-CoA + Nicotinamide adenine dinucleotide => 3-Oxododecanoyl-CoA + H+ + Nicotinamide adenine dinucleotide - reduced  (cytosol)
   Genes: WP_092499373.1

Genes: WP_092497510.1, WP_092498726.1, WP_092501161.1, WP_092497068.1, WP_092498581.1, WP_092501041.1, WP_092501042.1, WP_092498734.1, WP_092499908.1, WP_092499949.1, WP_092500123.1, WP_092498652.1, WP_092499248.1, WP_092499631.1, WP_092498650.1, WP_092498648.1, WP_092499082.1, WP_092499633.1, WP_092498980.1, WP_092500935.1, WP_092500995.1, WP_092499165.1, WP_092500615.1, WP_092498216.1, WP_092499857.1, WP_092499373.1, WP_092501029.1, WP_092497508.1, WP_092500081.1, WP_092497628.1, WP_092498644.1